XMP biosynthesis via de novo pathway in Nocardioides marmoriginsengisoli

Class: Purine metabolism. Proteins placed by automatic annotation (unreviewed entries).

Sub-pathway: XMP from IMP
Step 1 of 1: IMP dehydrogenase (EC 1.1.1.205). Genes: guaB (EFK50_17885, A0A3N0CCU4)
  IMP + NAD(+) + H2O = XMP + NADH + H(+) [RHEA:11708]
